# Dioxin degradation - Acinetobacter variabilis
KEGG pathway avb00621
Organism: Acinetobacter variabilis (Prokaryotes > Bacteria > other Gammaproteobacteria > Acinetobacter)
Genes are placed on KEGG's reference pathway by orthology. The organism may not use every step.
Class: Metabolism > Xenobiotics biodegradation and metabolism

[Reactions]
* 2-Hydroxy-2,4-pentadienoate => 4-Hydroxy-2-oxopentanoate. 2-Hydroxy-2,4-pentadienoate + H2O <=> 4-Hydroxy-2-oxopentanoate (R02601, EC 4.2.1.80). Catalysed by 2-keto-4-pentenoate hydratase: mhpD (RYU24_27170).
* 4-Hydroxy-2-oxopentanoate => Pyruvate + Acetaldehyde. Acetaldehyde + Pyruvate <=> 4-Hydroxy-2-oxopentanoate (R00750, EC 4.1.3.39). Catalysed by 4-hydroxy-2-oxovalerate/4-hydroxy-2-oxohexanoate aldolase: mhpE (RYU24_27150).
* Acetaldehyde => Acetyl-CoA. Acetaldehyde + CoA + NAD+ <=> Acetyl-CoA + NADH + H+ (R00228, EC 1.2.1.10). Catalysed by acetaldehyde/propanal dehydrogenase: RYU24_27160.
